Organism: Spirodela polyrhiza
Source: MapMan bin assignment (PLAZA 5.0)

Genes assigned to this bin (1):
- Spipo27G0013900

MapMan bin: RNA biosynthesis > RNA polymerase II-dependent transcription > transcription elongation > PAF1C transcription initiation and elongation complex > component VIP3/SKI8
Identifier: 15.3.5.1.6
Parent bin: RNA biosynthesis > RNA polymerase II-dependent transcription > transcription elongation > PAF1C transcription initiation and elongation complex
